A KEGG organism pathway
Organism: Luteipulveratus mongoliensis (Prokaryotes > Bacteria > Actinomycetota > Luteipulveratus)
Projected from a reference pathway through KEGG orthologs, so not all of it need apply to this organism.

Reaction sequence 1
Step 1: L-Glutamate => L-Glutamyl 5-phosphate. ATP + L-Glutamate <=> ADP + L-Glutamyl 5-phosphate (R00239, EC 2.7.2.11). Catalysed by glutamate 5-kinase: VV02_12540.
Step 2: L-Glutamyl 5-phosphate => L-Glutamate 5-semialdehyde. L-Glutamate 5-semialdehyde + Orthophosphate + NADP+ <=> L-Glutamyl 5-phosphate + NADPH + H+ (R03313, EC 1.2.1.41). Catalysed by glutamate-5-semialdehyde dehydrogenase: VV02_12550.
Step 3: L-Glutamate 5-semialdehyde <=> (S)-1-Pyrroline-5-carboxylate. L-Glutamate 5-semialdehyde <=> (S)-1-Pyrroline-5-carboxylate + H2O (R03314). Non-enzymatic.
Step 4: (S)-1-Pyrroline-5-carboxylate <=> L-Proline. L-Proline + NADP+ <=> (S)-1-Pyrroline-5-carboxylate + NADPH + H+ (R01251, EC 1.5.1.2). Catalysed by pyrroline-5-carboxylate reductase: VV02_22595.

Reaction sequence 2 (genes listed for only part of it)
Step 1: Putrescine => N-Acetylputrescine. Reaction R01156. No gene is listed for this step.
Step 2: N-Acetylputrescine => N4-Acetylaminobutanal. N-Acetylputrescine + H2O + Oxygen <=> N4-Acetylaminobutanal + Ammonia + Hydrogen peroxide (R04025, EC 1.4.3.4). Catalysed by monoamine oxidase: VV02_18590.
Step 3: N4-Acetylaminobutanal => 4-Acetamidobutanoate. N4-Acetylaminobutanal + NAD+ + H2O <=> 4-Acetamidobutanoate + NADH + H+ (R05050, EC 1.2.1.3). Catalysed by aldehyde dehydrogenase (NAD+): VV02_05065, VV02_10170.
Step 4: 4-Acetamidobutanoate => 4-Aminobutanoate. Reaction R01987. No gene is listed for this step.

Reaction sequence 3
Step 1: L-Proline => (S)-1-Pyrroline-5-carboxylate. L-Proline + Quinone <=> (S)-1-Pyrroline-5-carboxylate + Hydroquinone (R01253, EC 1.5.5.2). Catalysed by proline dehydrogenase: VV02_22600.
Step 2: (S)-1-Pyrroline-5-carboxylate <=> L-Glutamate 5-semialdehyde. L-Glutamate 5-semialdehyde <=> (S)-1-Pyrroline-5-carboxylate + H2O (R03314). Non-enzymatic.
Step 3: L-Glutamate 5-semialdehyde => L-Glutamate. L-Glutamate 5-semialdehyde + NADP+ + H2O <=> L-Glutamate + NADPH + H+ (R13148, EC 1.2.1.88). Catalysed by 1-pyrroline-5-carboxylate dehydrogenase: VV02_10870.

Further reactions
(S)-1-Pyrroline-5-carboxylate <=> L-Proline. L-Proline + NAD+ <=> (S)-1-Pyrroline-5-carboxylate + NADH + H+ (R01248, EC 1.5.1.2). Catalysed by pyrroline-5-carboxylate reductase: VV02_22595.
4-Guanidinobutanamide => 4-Guanidinobutanoate. 4-Guanidinobutanamide + H2O <=> 4-Guanidinobutanoate + Ammonia (R03180, EC 3.5.1.4). Catalysed by amidase: VV02_01150.
Agmatine => N-Carbamoylputrescine. Agmatine + H2O <=> N-Carbamoylputrescine + Ammonia (R01416, EC 3.5.3.12). Catalysed by agmatine deiminase: VV02_18005.
N-Carbamoylputrescine => Putrescine. N-Carbamoylputrescine + H2O <=> Putrescine + CO2 + Ammonia (R01152, EC 3.5.1.53). Catalysed by N-carbamoylputrescine amidase: VV02_18000.
4-Aminobutyraldehyde => 4-Aminobutanoate. 4-Aminobutyraldehyde + NADP+ + H2O <=> 4-Aminobutanoate + NADPH + H+ (R01986, EC 1.2.1.3). Catalysed by aldehyde dehydrogenase (NAD+): VV02_05065, VV02_10170.
4-Aminobutyraldehyde => 4-Aminobutanoate. 4-Aminobutyraldehyde + NAD+ + H2O <=> 4-Aminobutanoate + NADH + H+ (R02549, EC 1.2.1.3). Catalysed by aldehyde dehydrogenase (NAD+): VV02_05065, VV02_10170.
Putrescine => N-Acetylputrescine. Acetyl-CoA + Putrescine <=> CoA + N-Acetylputrescine (R01154, EC 2.3.1.57). Catalysed by diamine N-acetyltransferase: VV02_23210.
Creatinine <=> Creatine. Creatinine + H2O <=> Creatine (R01884, EC 3.5.2.10). Catalysed by creatinine amidohydrolase: VV02_09695.
L-Glutamate 5-semialdehyde => L-Glutamate. L-Glutamate 5-semialdehyde + NAD+ + H2O <=> L-Glutamate + NADH + H+ (R00245, EC 1.2.1.88). Catalysed by 1-pyrroline-5-carboxylate dehydrogenase: VV02_10870.
(S)-1-Pyrroline-5-carboxylate => L-Glutamate. (S)-1-Pyrroline-5-carboxylate + NAD+ + 2 H2O <=> L-Glutamate + NADH + H+ (R00707, EC 1.2.1.88). Catalysed by 1-pyrroline-5-carboxylate dehydrogenase: VV02_10870.
L-1-Pyrroline-3-hydroxy-5-carboxylate => Hydroxyproline. Hydroxyproline + NAD+ <=> L-1-Pyrroline-3-hydroxy-5-carboxylate + NADH + H+ (R03291, EC 1.5.1.2). Catalysed by pyrroline-5-carboxylate reductase: VV02_22595.
L-1-Pyrroline-3-hydroxy-5-carboxylate => Hydroxyproline. Hydroxyproline + NADP+ <=> L-1-Pyrroline-3-hydroxy-5-carboxylate + NADPH + H+ (R03293, EC 1.5.1.2). Catalysed by pyrroline-5-carboxylate reductase: VV02_22595.
L-4-Hydroxyglutamate semialdehyde => L-erythro-4-Hydroxyglutamate. L-erythro-4-Hydroxyglutamate + NADH + H+ <=> L-4-Hydroxyglutamate semialdehyde + NAD+ + H2O (R05051, EC 1.2.1.88). Catalysed by 1-pyrroline-5-carboxylate dehydrogenase: VV02_10870.
L-1-Pyrroline-3-hydroxy-5-carboxylate => L-erythro-4-Hydroxyglutamate. L-1-Pyrroline-3-hydroxy-5-carboxylate + NAD+ + 2 H2O <=> L-erythro-4-Hydroxyglutamate + NADH + H+ (R04444, EC 1.2.1.88). Catalysed by 1-pyrroline-5-carboxylate dehydrogenase: VV02_10870.
L-1-Pyrroline-3-hydroxy-5-carboxylate => L-erythro-4-Hydroxyglutamate. L-1-Pyrroline-3-hydroxy-5-carboxylate + NADP+ + 2 H2O <=> L-erythro-4-Hydroxyglutamate + NADPH + H+ (R04445, EC 1.2.1.88). Catalysed by 1-pyrroline-5-carboxylate dehydrogenase: VV02_10870.
L-Proline <=> D-Proline (R01255, EC 5.1.1.4). Catalysed by proline racemase: VV02_11045.
Peptide => L-Proline. Peptide + H2O <=> L-Proline + Peptide (R00135, EC 3.4.11.5). Catalysed by proline iminopeptidase: VV02_10620.

The pathway described above: Arginine and proline metabolism - Luteipulveratus mongoliensis
KEGG pathway lmoi00330
Class: Metabolism > Amino acid metabolism

Modules complete in this genome
GABA biosynthesis, eukaryotes, putrescine => GABA (M00135)
Proline biosynthesis, glutamate => proline (M00015)
Proline degradation, proline => glutamate (M00970)
